Gprc6a
Organism: Mus musculus (translated from human by orthology)
Identifier: Q8K4Z6
Protein name: G protein-coupled receptor family C group 6 member A

Regulation collected from pathway and interaction resources:
1. Shbg (Sex hormone-binding globulin) acts on Gprc6a [CellTalkDB; PMID 31857654]